pyruvate decarboxylation to acetyl CoA in Chlorella ohadii
Subsystem of Chlorella Ohadii GEM (fayazsoleymani/c_ohadii_GEM), a genome-scale metabolic model of Chlorella ohadii. It holds 3 reactions and 8 genes.
The model file names no subsystems; reactions are grouped by the subsystem or pathway that their identifiers have in BiGG, VMH, KEGG or MetaCyc, so a group may be only a fragment of its pathway.

reaction | equation | compartment | EC | gene rule | PMID
RXN0-1132: lipoate acetyltransferase N6-(dihydrolipoyl)lysine:NAD+ oxidoreductase;dihydrolipoyl dehydrogenase;dihydrolipoamide dehydrogenase | Pyruvate-dehydrogenase-dihydrolipoate [mitochondrion] + NAD+ [mitochondrion] + 7.07929e-06 prot_KAI7835803.1 [0] -> H+ [mitochondrion] + NADH [mitochondrion] + Pyruvate-dehydrogenase-lipoate [mitochondrion] | several | 1.8.1.4 | KAI7839906.1 | -
arm_RXN0-1134: pyruvate:[dihydrolipoyllysine-residue acetyltransferase]-lipoyllysine 2-oxidoreductase;pyruvate dehydrogenase;pyruvate dehydrogenase (lipoamide)_mitochondrion | H+ [mitochondrion] + pyruvate [mitochondrion] + Pyruvate-dehydrogenase-lipoate [mitochondrion] -> pmet_RXN0-1134 [0] | several | 1.2.4.1 | KAI7835873.1 and KAI7836675.1 and KAI7839908.1 and KAI7846180.1 | -
arm_RXN0-1133: dihydrolipoamide acetyltransferase;dihydrolipoyllysine-residue acetyltransferase;lipoate acetyltransferase | Pyruvate-dehydrogenase-acetylDHlipoyl [mitochondrion] + coenzyme A [mitochondrion] -> pmet_RXN0-1133 [0] | several | 2.3.1.12 | KAI7841585.1 and KAI7843060.1 and KAI7844732.1 | -